RNA polymerase - Vidua macroura (Pin-tailed whydah)
KEGG pathway vmc03020
Organism: Vidua macroura (Pin-tailed whydah) (Eukaryotes > Animals > Birds > Passeriformes)
Projected from a reference pathway through KEGG orthologs, so not all of it need apply to this organism.
Only part of this genome's gene assignments is listed here.
Class: Genetic Information Processing > Transcription

## Genes
- POLR1B (128805370): DNA-directed RNA polymerase I subunit RPA2 [K03002; EC 2.7.7.6]
- POLR1F (128818293): DNA-directed RNA polymerase I subunit RPA43 [K03004]
- POLR1E (128822175): DNA-directed RNA polymerase I subunit RPA49 [K03005]
- 128802971: DNA-directed RNA polymerase II subunit RPB1 [K03006; EC 2.7.7.6]
- POLR2L (128809363): DNA-directed RNA polymerases I, II, and III subunit RPABC5 [K03007]
- 128817298: DNA-directed RNA polymerase II subunit RPB11 [K03008]
- POLR2K (128815979): DNA-directed RNA polymerases I, II, and III subunit RPABC4 [K03009]
- POLR2E (128819526): DNA-directed RNA polymerases I, II, and III subunit RPABC1 [K03013]
- POLR2H (128812073): DNA-directed RNA polymerases I, II, and III subunit RPABC3 [K03016]
- POLR3K (128815483): DNA-directed RNA polymerase III subunit RPC11 [K03019]
- POLR3B (128807697): DNA-directed RNA polymerase III subunit RPC2 [K03021; EC 2.7.7.6]
- POLR3H (128807411): DNA-directed RNA polymerase III subunit RPC8 [K03022]
- POLR3F (128805645): DNA-directed RNA polymerase III subunit RPC6 [K03025]
- POLR1C (128805224): DNA-directed RNA polymerases I and III subunit RPAC1 [K03027]
- POLR3E (128815349): DNA-directed RNA polymerase III subunit RPC5 [K14721]
